Organism: Plasmodium gonderi. Proteins placed by automatic annotation (unreviewed entries).

Sub-pathway: selenocysteinyl-tRNA(Sec) from L-seryl-tRNA(Sec) (archaeal/eukaryal route)
Step 2 of 2: O-phospho-L-seryl-tRNA(Sec):L-selenocysteinyl-tRNA synthase (EC 2.9.1.2). Genes: PGO_130560 (A0A1Y1JS07)
  O-phospho-L-seryl-tRNA(Sec) + selenophosphate + H2O = L-selenocysteinyl-tRNA(Sec) + 2 phosphate [RHEA:25041]

Pathway: selenocysteinyl-tRNA(Sec) biosynthesis (aminoacyl-trna biosynthesis) in Plasmodium gonderi.
